# Histidine metabolism - Pseudomyxococcus flavus
KEGG pathway pfly00340
Organism: Pseudomyxococcus flavus (Prokaryotes > Bacteria > Myxococcota > Pseudomyxococcus)
Derived from the reference map by orthology, which does not show that the pathway is active here.
Only part of this genome's gene assignments is listed here.
Class: Metabolism > Amino acid metabolism

[Histidine biosynthesis, PRPP => histidine (module M00026, complete in this genome)]
1. 5-Phospho-alpha-D-ribose 1-diphosphate <=> 1-(5-Phospho-D-ribosyl)-ATP. 1-(5-Phospho-D-ribosyl)-ATP + Diphosphate <=> ATP + 5-Phospho-alpha-D-ribose 1-diphosphate (R01071, EC 2.4.2.17). Catalysed by ATP phosphoribosyltransferase: hisG (VZL07_36605).
2. 1-(5-Phospho-D-ribosyl)-ATP => Phosphoribosyl-AMP. 1-(5-Phospho-D-ribosyl)-ATP + H2O <=> Phosphoribosyl-AMP + Diphosphate (R04035, EC 3.6.1.31). Catalysed by phosphoribosyl-AMP cyclohydrolase / phosphoribosyl-ATP pyrophosphohydrolase: hisIE (VZL07_36565).
3. Phosphoribosyl-AMP => 5-(5-Phospho-D-ribosylaminoformimino)-1-(5-phosphoribosyl)-imidazole-4-carboxamide. Phosphoribosyl-AMP + H2O <=> 5-(5-Phospho-D-ribosylaminoformimino)-1-(5-phosphoribosyl)-imidazole-4-carboxamide (R04037, EC 3.5.4.19). Catalysed by phosphoribosyl-AMP cyclohydrolase / phosphoribosyl-ATP pyrophosphohydrolase: hisIE.
4. 5-(5-Phospho-D-ribosylaminoformimino)-1-(5-phosphoribosyl)-imidazole-4-carboxamide => N-(5'-Phospho-D-1'-ribulosylformimino)-5-amino-1-(5''-phospho-D-ribosyl)-4-imidazolecarboxamide. Reaction R04640.
5. N-(5'-Phospho-D-1'-ribulosylformimino)-5-amino-1-(5''-phospho-D-ribosyl)-4-imidazolecarboxamide => D-erythro-1-(Imidazol-4-yl)glycerol 3-phosphate. N-(5'-Phospho-D-1'-ribulosylformimino)-5-amino-1-(5''-phospho-D-ribosyl)-4-imidazolecarboxamide + L-Glutamine <=> D-erythro-1-(Imidazol-4-yl)glycerol 3-phosphate + 1-(5'-Phosphoribosyl)-5-amino-4-imidazolecarboxamide + L-Glutamate (R04558, EC 4.3.2.10). Catalysed by imidazole glycerol-phosphate synthase subunit HisF: hisF (VZL07_36575); imidazole glycerol-phosphate synthase subunit HisH: hisH (VZL07_36590).
6. D-erythro-1-(Imidazol-4-yl)glycerol 3-phosphate => 3-(Imidazol-4-yl)-2-oxopropyl phosphate. Reaction R03457.
7. 3-(Imidazol-4-yl)-2-oxopropyl phosphate <=> L-Histidinol phosphate. Reaction R03243.
8. L-Histidinol phosphate => L-Histidinol. L-Histidinol phosphate + H2O <=> L-Histidinol + Orthophosphate (R03013, EC 3.1.3.15). Catalysed by histidinol-phosphatase: hisN (VZL07_36570).
9. L-Histidinol => L-Histidinal. L-Histidinol + NAD+ <=> L-Histidinal + NADH + H+ (R03012, EC 1.1.1.23). Catalysed by histidinol dehydrogenase: hisD (VZL07_36600).
10. L-Histidinal => L-Histidine. L-Histidinal + H2O + NAD+ <=> L-Histidine + NADH + H+ (R01163, EC 1.1.1.23). Catalysed by histidinol dehydrogenase: hisD.

[Histidine degradation, histidine => N-formiminoglutamate => glutamate (module M00045, partly present)]
1. L-Histidine => Urocanate. L-Histidine <=> Urocanate + Ammonia (R01168, EC 4.3.1.3). Catalysed by histidine ammonia-lyase: hutH (VZL07_32875).
2. Urocanate => 4-Imidazolone-5-propanoate. 4-Imidazolone-5-propanoate <=> Urocanate + H2O (R02914, EC 4.2.1.49). Catalysed by urocanate hydratase: hutU (VZL07_37330).
3. 4-Imidazolone-5-propanoate => N-Formimino-L-glutamate. 4-Imidazolone-5-propanoate + H2O <=> N-Formimino-L-glutamate (R02288, EC 3.5.2.7). Catalysed by imidazolonepropionase: hutI (VZL07_37340).
4. N-Formimino-L-glutamate => N-Formyl-L-glutamate. N-Formimino-L-glutamate + H2O <=> N-Formyl-L-glutamate + Ammonia (R02286, EC 3.5.3.13). Catalysed by formimidoylglutamate deiminase: hutF (VZL07_19355).
5. N-Formyl-L-glutamate => L-Glutamate. Reaction R00525.

[Ergothioneine biosynthesis, bacteria, histidine => ergothioneine (module M01062, partly present)]
1. L-Glutamate + L-Cysteine => gamma-L-Glutamyl-L-cysteine. ATP + L-Glutamate + L-Cysteine <=> ADP + Orthophosphate + gamma-L-Glutamyl-L-cysteine (R00894, EC 6.3.2.2). Catalysed by glutamate---cysteine ligase: VZL07_05405.
2. New starting compound: L-Histidine => Hercynine. L-Histidine + 3 S-Adenosyl-L-methionine + H+ <=> Hercynine + 3 S-Adenosyl-L-homocysteine (R01169, EC 2.1.1.44). Catalysed by L-histidine Nalpha-methyltransferase: egtD (VZL07_14200).
3. gamma-L-Glutamyl-L-cysteine + Hercynine => gamma-L-Glutamyl-S-(hercyn-2-yl)-L-cysteine S-oxide. Hercynine + gamma-L-Glutamyl-L-cysteine + Oxygen <=> gamma-L-Glutamyl-S-(hercyn-2-yl)-L-cysteine S-oxide + H2O (R11013, EC 1.14.99.50). Catalysed by gamma-glutamyl hercynylcysteine S-oxide synthase: egtB (VZL07_14195).
4. gamma-L-Glutamyl-S-(hercyn-2-yl)-L-cysteine S-oxide => S-(Hercyn-2-yl)-L-cysteine S-oxide. Reaction R11021.
5. S-(Hercyn-2-yl)-L-cysteine S-oxide => Ergothioneine. Reaction R11023.

[Modules complete in this genome]
Histidine biosynthesis, PRPP => histidine (M00026)
